EMBL GEMs Nocardia arthritidis NBRC 100137: Nucleotide Metabolism
Organism: Nocardia arthritidis NBRC 100137
3 reactions and 3 genes.
The model file names no subsystems; reactions are grouped by the subsystem or pathway that their identifiers have in BiGG, VMH, KEGG or MetaCyc, so a group may be only a fragment of its pathway.

- AMP + Inorganic triphosphate <-> ADP + Diphosphate in the cytosol. Adenylate kinase (Inorganic triphosphate) (EC 2.7.4.3), encoded by WP_063052149.1.
- ATP + Ammonium + UTP -> ADP + CTP + 2 H+ + Phosphate in the cytosol. CTP synthase  NH3 (EC 6.3.4.2), encoded by WP_063053699.1.
- H+ + H2O + 5-Methylcytosine <-> Ammonium + Thymine in the cytosol. 5-Methylcytosine aminohydrolase (EC 3.5.4.1), encoded by WP_063048473.1.

Genes: WP_063052149.1, WP_063053699.1, WP_063048473.1